Organism: Sarcophilus harrisii. Proteins placed by automatic annotation (unreviewed entries).

Sub-pathway: 5-phospho-alpha-D-ribose 1-diphosphate from D-ribose 5-phosphate (route I)
Step 1 of 1: ribose-phosphate diphosphokinase (EC 2.7.6.1). Genes: PRPS2 (A0A7N4PGS2)
  D-ribose 5-phosphate + ATP = 5-phospho-alpha-D-ribose 1-diphosphate + AMP + H(+) [RHEA:15609]

Not placed at a step:
Other members. Genes: LOC100928760 (G3VFU4)

Pathway: 5-phospho-alpha-D-ribose 1-diphosphate biosynthesis (metabolic intermediate biosynthesis) in Sarcophilus harrisii.
